L-proline biosynthesis in Heterorhabditis bacteriophora

Class: Amino-acid biosynthesis. Proteins placed by automatic annotation (unreviewed entries).

Other members. Genes: A0A1I7WMX4, A0A1I7WSJ5
